Sec pathway in Caldinitratiruptor microaerophilus JCM 16183

Genome GCF_025999835.1 (Clostridia); 7 of 9 orthologous groups present.

- SecA, Preprotein translocase subunit SecA (COG0653): caldi_RS13880 (WP_319951765.1, 946 aa)
- SecE, Preprotein translocase subunit SecE (COG0690): caldi_RS16075 (WP_264842754.1, 68 aa)
- SecG, Protein translocase subunit SecG (COG1314): caldi_RS13200 (WP_264842212.1, 78 aa)
- SecY, Preprotein translocase subunit SecY (COG0201): caldi_RS16485 (WP_264842834.1, 425 aa)
- Srp, Signal recognition particle GTPase Srp/Ffh (COG0541): caldi_RS08285 (WP_264844617.1, 464 aa)
- FtsY, Signal recognition particle GTPase FtsY (COG0552): caldi_RS08300 (WP_264844757.1, 309 aa)
- YidC, Membrane protein insertase Oxa1/YidC/SpoIIIJ (COG0706): caldi_RS14630 (WP_264842493.1, 213 aa)
Not found in this genome: SecB (COG1952), Oxa1 (COG1422)
